Phosphate bond hydrolysis by NTPDase proteins

Organism: Caenorhabditis elegans
Source: Reactome R-CEL-8850843; GO: nucleobase-containing small molecule catabolic process (GO:0034656)

Inferred computationally, by protein orthology, from the curated human pathway; names of forms and residue numbers follow that pathway's proteins.

References, PMID: 18404480, 22555564

Parent pathway: Nucleotide catabolism

Steps, following the curated links (steps without a link are placed after those that make their inputs):

(1) UTP + H2O => UDP + phosphate + H(+)
Reaction: UTP,GTP,CTP,dTTP + H2O → Pi + UDP,GDP,CDP,dTDP + H+
Location: Golgi lumen
Catalyst: NTPDase4:Ca2+ [Golgi membrane], ribonucleoside triphosphate phosphatase activity (EC 3.6.1.15)
Where:
  UTP,GTP,CTP,dTTP = any of UTP, GTP, CTP, TTP
  TTP = dTTP(4-)
  UDP,GDP,CDP,dTDP = any of UDP, GDP, CDP, TDP
  TDP = dTDP(3-)
  NTPDase4:Ca2+ = complex of Ca2+, Homologues of ENTPD4
  Homologues of ENTPD4 = any of ntp-1, mig-23(1-616)
References, PMID: 9556635
Leads to: step 2

(2) UDP + H2O => UMP + phosphate + H(+)
Reaction: UDP,GDP,CDP,dTDP + H2O → UMP,GMP,CMP,dTMP + Pi + H+
Location: Golgi lumen
Catalyst: NTPDase4:Ca2+ [Golgi membrane], nucleoside diphosphate phosphatase activity (EC 3.6.1.6)
Where:
  UMP,GMP,CMP,dTMP = any of UMP, GMP, CMP, TMP
  UMP = uridine 5'-monophosphate(2-)
  GMP = guanosine 5'-monophosphate(2-)
  CMP = cytidine 5'-monophosphate(2-)
  TMP = dTMP(2-)
References, PMID: 9556635

(3) CTP + H2O => CDP + phosphate + H(+)
Reaction: CTP,GTP,UTP + H2O → Pi + H+ + CDP,GDP,UDP
Location: endocytic vesicle lumen
Catalyst: NTPDase7:Ca2+ [endocytic vesicle membrane], ribonucleoside triphosphate phosphatase activity (EC 3.6.1.15)
Where:
  CTP,GTP,UTP = any of CTP, GTP, UTP
  CDP,GDP,UDP = any of CDP, GDP, UDP
  NTPDase7:Ca2+ = complex of mig-23(1-604), Ca2+
References, PMID: 11278936, 23241884

(4) UDP + H2O => UMP + phosphate + H(+)
Reaction: H2O + ADP,GDP,CDP,UDP → Pi + H+ + AMP,GMP,CMP,UMP
Location: extracellular region
Catalyst: NPTDase5:Ca2+,Mg2+, nucleoside diphosphate phosphatase activity (EC 3.6.1.6)
Where:
  ADP,GDP,CDP,UDP = any of UDP, GDP, CDP, ADP
  AMP,GMP,CMP,UMP = any of UMP, GMP, CMP, AMP
  NPTDase5:Ca2+,Mg2+ = complex of uda-1, Ca2+,Mg2+
  Ca2+,Mg2+ = any of Ca2+, Mg2+
References, PMID: 21074248, 11041857, 22169232, 10400613

(5) GDP + H2O => GMP + phosphate + H(+)
Reaction: H2O + CDP,GDP,IDP,UDP → CMP,GMP,IMP,UMP + Pi + H+
Location: extracellular region
Catalyst: NTPDase6:Ca2+,Mg2+, nucleoside diphosphate phosphatase activity (EC 3.6.1.6)
Where:
  CDP,GDP,IDP,UDP = any of GDP, IDP, UDP, CDP
  CMP,GMP,IMP,UMP = any of GMP, IMP(2-), UMP, CMP
  NTPDase6:Ca2+,Mg2+ = complex of Ca2+,Mg2+, uda-1
References, PMID: 11041856, 14529283, 10948193

Members (3): mig-23, ntp-1, uda-1